# ABC transporters - Lactobacillus acetotolerans
KEGG pathway lae02010
Organism: Lactobacillus acetotolerans (Prokaryotes > Bacteria > Bacilli > Lactobacillus)
Projected from a reference pathway through KEGG orthologs, so not all of it need apply to this organism.
Class: Environmental Information Processing > Membrane transport

[Interactions and regulation (reference wiring, genes placed by orthology)]
  Orthophosphate is linked to the complex of LBAT_0431 [pstB]/LBAT_0432 [pstB] + LBAT_0430 [pstA] + LBAT_0429 [pstC] + LBAT_0428 [pstS] (relation type not given).
  Orthophosphoric monoester is linked to the complex of LBAT_0171 [phnC] + LBAT_0173 [phnE]/LBAT_0172 [phnE] + LBAT_0169 [phnD]/LBAT_0170 [phnD] (relation type not given).
  L-Aspartate/L-Glutamate/L-Glutamine is linked to the complex of LBAT_1258 [peb1A] + LBAT_1256 [peb1B]/LBAT_1257 [peb1B] + LBAT_1259 [peb1C] (relation type not given).
  L-Arginine/L-Lysine/L-Histidine is linked to the complex of LBAT_0153 [artQ] + LBAT_0154 [artR] (relation type not given).
  Maltose/Maltodextrin is linked to LBAT_1504 [msmX]/LBAT_1373 [msmX] (relation type not given).
  Betaine/Choline/L-Proline is linked to the complex of LBAT_0902 [opuA]/LBAT_1181 [opuA] + LBAT_1178 [opuBD]/LBAT_1180 [opuBD] + LBAT_0901 [opuC] group (LBAT_0901 [opuC], LBAT_1173 [opuC], LBAT_1176 [opuC], LBAT_1179 [opuC]) (relation type not given).
  Galactose oligosaccharide/Cyclomaltodextrin/Maltodextrin is linked to the complex of LBAT_1504 [msmX]/LBAT_1373 [msmX] + LBAT_1501 [ganQ] + LBAT_1502 [ganP] + LBAT_1503 [cycB] (relation type not given).
  L-Lysine is linked to the complex of LBAT_0131 [lysY] + LBAT_0132 [lysX1] (relation type not given).
  Melibiose/Raffinose/Isomaltotriose is linked to LBAT_1504 [msmX]/LBAT_1373 [msmX] (relation type not given).
  Mannitol/D-Sorbitol is linked to LBAT_1504 [msmX]/LBAT_1373 [msmX] (relation type not given).
  D-Methionine is linked to the complex of LBAT_0752 [metN] + LBAT_0753 [metI] + LBAT_0751 [metQ] (relation type not given).
  Sucrose/Maltose/alpha,alpha-Trehalose is linked to LBAT_1504 [msmX]/LBAT_1373 [msmX] (relation type not given).
  Cellobiose is linked to LBAT_1504 [msmX]/LBAT_1373 [msmX] (relation type not given).
  alpha-1,5-L-Arabinobiose/alpha-1,5-L-Arabinotriose/alpha-1,5-L-Arabinotetraose is linked to LBAT_1504 [msmX]/LBAT_1373 [msmX] (relation type not given).
  Chitobiose is linked to LBAT_1504 [msmX]/LBAT_1373 [msmX] (relation type not given).
  D-Glucose/D-Mannose is linked to LBAT_1504 [msmX]/LBAT_1373 [msmX] (relation type not given).
  Adenosine/Inosine/Uridine is linked to the complex of LBAT_1632 [bmpA]/LBAT_1633 [bmpA] + LBAT_1636 [nupC] + LBAT_1634 [nupA] + LBAT_1635 [nupB] (relation type not given).
  AI-2/D-Ribose/D-Xylose is linked to LBAT_1484 [rbsB] (relation type not given).
  Biotin is linked to LBAT_1169 [bioY] (relation type not given).
  Biotin is linked to the complex of LBAT_1609 [ecfT]/LBAT_0385 [ecfT]/LBAT_0110 [ecfT] + LBAT_0383 [ecfA1] + LBAT_1169 [bioY] + LBAT_0384 [ecfA2] (relation type not given).

[Genes]
  LBAT_0901: ABC transporter permease component [K05845]
  LBAT_1173: amino acid ABC transporter substrate binding component [K05845]
  LBAT_1176: amino acid ABC transporter substrate binding component [K05845]
  LBAT_1179: amino acid ABC transporter substrate binding component [K05845]
  LBAT_1178: amino acid ABC transporter ATP-binding component [K05846]
  LBAT_1180: amino acid ABC transporter permease component [K05846]
  LBAT_0902: ABC transporter ATP-binding component [K05847; EC 7.6.2.9]
  LBAT_1181: amino acid ABC transporter ATP-binding component [K05847; EC 7.6.2.9]
  LBAT_1504: maltose ABC transporter ATP-binding component [K10112; EC 7.5.2.-]
  LBAT_1373: sugar ABC transporter ATP-binding component [K10112; EC 7.5.2.-]
  LBAT_1503: maltose ABC transporter permease component [K15770]
  LBAT_1502: maltose ABC transporter permease component [K15771]
  LBAT_1501: maltose ABC transporter permease component [K15772]
  LBAT_1632: conserved hypothetical protein [K07335]
  LBAT_1633: putative lipoprotein [K07335]
  LBAT_1635: ABC transporter permease component [K23535]
  LBAT_1636: ABC transporter permease component [K23536]
  LBAT_1634: ABC transporter ATP-binding component [K23537]
  LBAT_1484: putative ribose ABC transporter substrate binding component [K10439]
  LBAT_0428: phosphate ABC transporter substrate binding component [K02040]
  LBAT_0429: phosphate ABC transporter permease component [K02037]
  LBAT_0430: phosphate ABC transporter permease component [K02038]
  LBAT_0431: phosphate ABC transporter ATP-binding component [K02036; EC 7.3.2.1]
  LBAT_0432: phosphate ABC transporter ATP-binding component [K02036; EC 7.3.2.1]
  LBAT_0169: phosphonate ABC transporter ATP-binding component [K02044]
  LBAT_0170: phosphonate ABC transporter substrate binding component [K02044]
  LBAT_0173: phosphonate ABC transporter permease component [K02042]
  LBAT_0172: phosphonate ABC transporter permease component [K02042]
  LBAT_0171: phosphonate ABC transporter ATP-binding component [K02041; EC 7.3.2.2]
  LBAT_1258: glutamine-ABC transporter ATP-binding component [K10039]
  LBAT_1256: glutamine ABC transporter permease component [K10040]
  LBAT_1257: glutamine ABC transporter permease component [K10040]
  LBAT_1259: glutamine ABC transporter ATP-binding component [K10041; EC 7.4.2.1]
  LBAT_0153: glutamine ABC transporter substrate binding and permease components [K17077, K23059]
  LBAT_0154: glutamine ABC transporter ATP-binding component [K23060; EC 7.4.2.1]
  LBAT_0132: amino acid ABC transporter permease component [K17073]
  LBAT_0131: amino acid ABC transporter ATP-binding component [K17076]
  LBAT_0751: ABC transporter ATP-binding component [K02073]
  LBAT_0753: ABC transporter permease component [K02072]
  LBAT_0752: ABC transporter ATP-binding component [K02071]
  LBAT_1169: conserved hypothetical protein [K03523]
  LBAT_1609: ABC transporter permease component [K16785]
  LBAT_0385: cobalt ABC transporter permease component [K16785]
  LBAT_0110: ABC transporter permease component [K16785]
  LBAT_0383: cobalt ABC transporter ATP-binding component [K16786; EC 7.-.-.-]
  LBAT_0384: cobalt ABC transporter ATP-binding component [K16787; EC 7.-.-.-]
  LBAT_1344: putative ABC transporter permease component [K11051]
  LBAT_0686: ABC transporter ATP-binding component [K18889]
  LBAT_0687: ABC transporter ATP-binding component [K18890]
  LBAT_1450: ABC transporter ATP-binding component [K18887]
  LBAT_1449: ABC transporter ATP-binding component [K18888]
  LBAT_1630: hypothetical protein [K18231]
  LBAT_1189: ABC transporter ATP-binding component [K19350]
